Sp_118540_mafx targets (part 1 of 2)
Spinacia oleracea, PlantRegMap

Method: promoter scan with the factor's binding motif, no further support

Genes with the motif in their promoter (2220):
Sp_068260_fhxg, Sp_209751z16530, Sp_204421z11745, Sp_208431z13927, Sp_208391z13837, Sp_208261z13628, Sp_180011z8257, Sp_158811z6469, Sp_201421z11099, Sp_208441z13971, Sp_208231z13377, Sp_208801z15100, Sp_207821z12393, Sp_024731z964, Sp_192471z9867, Sp_197561z10565, Sp_112571z4249, Sp_208261z13622, Sp_208231z13360, Sp_057020_iign, Sp_045270_nkod, Sp_060770_troq, Sp_208431z13933, Sp_197561z10567, Sp_192470_ihcz,
Sp_115131z4387, Sp_139521z5335, Sp_145621z5647, Sp_190351z9613, Sp_206751z12109, Sp_202921z11431, Sp_049890_rmed, Sp_195771z10304, Sp_172811z7738, Sp_163960_hucy, Sp_034200_dyys, Sp_025110_iqaf, Sp_214111z18287, Sp_164801z7076, Sp_157361z6385, Sp_092311z3286, Sp_209591z16347, Sp_208231z13405, Sp_125430_mjqk, Sp_163811z6825, Sp_214271z18326, Sp_208041z12640, Sp_207821z12298, Sp_112571z4263, Sp_131290_rjfh,
Sp_167271z7327, Sp_202921z11267, Sp_208351z13761, Sp_207821z12343, Sp_157341z6343, Sp_182081z8501, Sp_046720_mphz, Sp_005351z319, Sp_172350_xysh, Sp_208231z13368, Sp_198451z10663, Sp_208391z13851, Sp_199041z10733, Sp_208231z13338, Sp_095610_fqnu, Sp_209521z16267, Sp_211850_xxgd, Sp_156101z6275, Sp_156101z6251, Sp_081390_ngga, Sp_195651z10275, Sp_063120_gosg, Sp_183131z8606, Sp_209241z15979, Sp_171651z7651,
Sp_152011z5998, Sp_057490_pjmg, Sp_134450_jzds, Sp_202921z11339, Sp_107211z3908, Sp_184121z8854, Sp_184141z8885, Sp_194801z10122, Sp_164801z7092, Sp_156101z6256, Sp_111021z4154, Sp_135670_kuxa, Sp_038910_uekx, Sp_199041z10743, Sp_125370_nfns, Sp_184850_wpwm, Sp_165851z7213, Sp_029261z1091, Sp_208251z13585, Sp_183131z8597, Sp_202921z11435, Sp_208691z14715, Sp_208031z12572, Sp_204001z11680, Sp_171651z7624,
Sp_013391z654, Sp_207811z12268, Sp_183131z8628, Sp_005351z300, Sp_180671z8355, Sp_208041z12645, Sp_139540_nzqd, Sp_005351z321, Sp_149900_angr, Sp_171501z7597, Sp_181351z8422, Sp_005331z204, Sp_184051z8826, Sp_197351z10460, Sp_208761z14844, Sp_190351z9593, Sp_190351z9606, Sp_190361z9629, Sp_034161z1323, Sp_208251z13602, Sp_041120_iasz, Sp_129241z4914, Sp_208441z13968, Sp_103580_oihw, Sp_112571z4264,
Sp_212311z17910, Sp_207640_jrfa, Sp_203931z11647, Sp_208951z15473, Sp_157361z6384, Sp_070090_yfuh, Sp_050000_fesm, Sp_200320_jkkr, Sp_208431z13920, Sp_187951z9218, Sp_207831z12429, Sp_039510_okya, Sp_202921z11326, Sp_206060_cgdn, Sp_005351z296, Sp_162671z6703, Sp_162400_ydym, Sp_194801z10117, Sp_208211z13273, Sp_208231z13334, Sp_208251z13586, Sp_211851z17739, Sp_179411z8193, Sp_208031z12571, Sp_169270_jhmt,
Sp_094541z3385, Sp_202931z11470, Sp_184011z8803, Sp_001811z67, Sp_036480_kggs, Sp_208731z14808, Sp_164781z7026, Sp_111021z4140, Sp_208431z13957, Sp_121380_qfgc, Sp_092311z3282, Sp_184121z8866, Sp_149590_ayst, Sp_044850_yude, Sp_157361z6360, Sp_045540_ymir, Sp_164791z7033, Sp_211691z17658, Sp_208751z14840, Sp_202921z11356, Sp_164291z6930, Sp_151601z5963, Sp_184001z8791, Sp_010220_nwtg, Sp_111021z4139,
Sp_214271z18327, Sp_022900_gihj, Sp_208041z12654, Sp_199591z10890, Sp_083510_fzfq, Sp_005331z221, Sp_157361z6383, Sp_005340_nkex, Sp_032770_crrz, Sp_164301z6948, Sp_198891z10703, Sp_164801z7040, Sp_172671z7731, Sp_080590_ajge, Sp_109280_fyyc, Sp_034161z1263, Sp_208231z13380, Sp_208231z13438, Sp_208801z15135, Sp_187941z9182, Sp_208231z13446, Sp_208391z13876, Sp_156101z6274, Sp_210461z17078, Sp_214011z18252,
Sp_154740_sycp, Sp_164801z7114, Sp_208231z13343, Sp_183561z8715, Sp_195170_rids, Sp_210211z16833, Sp_184131z8873, Sp_210031z16798, Sp_208251z13516, Sp_154841z6141, Sp_151801z5990, Sp_208201z13196, Sp_208221z13294, Sp_199601z10922, Sp_199591z10906, Sp_190361z9633, Sp_111021z4146, Sp_087151z3089, Sp_197531z10518, Sp_189721z9473, Sp_208231z13313, Sp_208821z15175, Sp_124340_pqut, Sp_208041z12597, Sp_148411z5804,
Sp_118710_dues, Sp_190361z9634, Sp_005341z253, Sp_208821z15233, Sp_184141z8890, Sp_111021z4143, Sp_176880_swqf, Sp_208031z12557, Sp_197550_scpc, Sp_157361z6381, Sp_163811z6821, Sp_130240_jxjd, Sp_138920_snhz, Sp_204431z11759, Sp_199591z10901, Sp_157351z6349, Sp_208041z12621, Sp_211691z17661, Sp_059611z2149, Sp_184141z8878, Sp_207631z12199, Sp_207801z12238, Sp_173030_cchg, Sp_107981z3988, Sp_203931z11650,
Sp_172211z7699, Sp_164781z7022, Sp_023420_kxuh, Sp_164281z6889, Sp_195140_qztw, Sp_208801z15150, Sp_201421z11098, Sp_209241z15980, Sp_005351z382, Sp_112900_htfa, Sp_209831z16608, Sp_114560_dore, Sp_164781z7013, Sp_154841z6123, Sp_163811z6785, Sp_207821z12368, Sp_130070_ygej, Sp_189721z9472, Sp_157351z6347, Sp_208741z14831, Sp_208031z12507, Sp_208801z15114, Sp_207821z12386, Sp_208571z14354, Sp_090971z3214,
Sp_083340_zwis, Sp_063010_gqfx, Sp_208781z14975, Sp_187510_memx, Sp_037791z1444, Sp_154841z6129, Sp_083760_gqey, Sp_197561z10561, Sp_207120_uhfw, Sp_183131z8627, Sp_202921z11417, Sp_192471z9882, Sp_074601z2596, Sp_207821z12355, Sp_007370_otgr, Sp_125100_ecrz, Sp_018510_mgoo, Sp_007280_ztct, Sp_139811z5352, Sp_208251z13598, Sp_122080_dorf, Sp_167271z7323, Sp_189821z9538, Sp_207821z12305, Sp_165851z7210,
Sp_208821z15174, Sp_211060_kksz, Sp_189821z9532, Sp_145770_caao, Sp_179411z8198, Sp_205581z11939, Sp_046160_iwzk, Sp_208781z14937, Sp_157361z6375, Sp_164300_rugz, Sp_197541z10538, Sp_207821z12296, Sp_173440_noph, Sp_183151z8642, Sp_208471z14081, Sp_208351z13738, Sp_208211z13256, Sp_209581z16342, Sp_197351z10478, Sp_180181z8301, Sp_087280_zxro, Sp_183131z8613, Sp_007001z430, Sp_208001z12496, Sp_064720_eahy,
Sp_208391z13867, Sp_005341z276, Sp_212401z17968, Sp_183141z8631, Sp_190361z9623, Sp_204431z11753, Sp_210921z17306, Sp_208041z12677, Sp_202921z11367, Sp_208391z13806, Sp_207821z12402, Sp_208781z14972, Sp_192461z9837, Sp_189731z9475, Sp_209361z16203, Sp_188350_xpkx, Sp_207821z12338, Sp_062450_shtp, Sp_157361z6364, Sp_171651z7629, Sp_201421z11093, Sp_194300_miud, Sp_005341z269, Sp_211401z17517, Sp_211491z17557,
Sp_208261z13620, Sp_209581z16341, Sp_184121z8870, Sp_210531z17136, Sp_116141z4416, Sp_065380_axme, Sp_208211z13286, Sp_172360_cszh, Sp_208391z13803, Sp_114140_xmgj, Sp_214291z18335, Sp_192461z9840, Sp_180671z8366, Sp_174021z7862, Sp_005351z304, Sp_087320_osjm, Sp_164781z7021, Sp_164301z6946, Sp_164291z6926, Sp_208271z13645, Sp_209591z16351, Sp_208741z14819, Sp_199571z10820, Sp_192831z9933, Sp_061050_htfd,
Sp_021750_kuie, Sp_103510_diku, Sp_164301z6953, Sp_165841z7189, Sp_208821z15183, Sp_185320_dhph, Sp_156101z6240, Sp_067931z2374, Sp_197351z10461, Sp_081130_ggkp, Sp_192481z9897, Sp_189721z9441, Sp_194811z10141, Sp_189721z9471, Sp_005331z191, Sp_209831z16616, Sp_179411z8205, Sp_029470_rqth, Sp_207831z12423, Sp_162971z6731, Sp_180671z8356, Sp_164281z6872, Sp_172260_ueis, Sp_208571z14312, Sp_181981z8485,
Sp_001530_agau, Sp_171651z7615, Sp_208551z14298, Sp_209751z16525, Sp_124160_mxyc, Sp_208951z15480, Sp_054820_cjoo, Sp_190361z9617, Sp_202921z11272, Sp_192441z9809, Sp_209581z16345, Sp_143640_xpaq, Sp_208391z13850, Sp_047350_goqz, Sp_027490_oqoo, Sp_157351z6351, Sp_197561z10558, Sp_190351z9603, Sp_085991z3051, Sp_193781z10015, Sp_202931z11474, Sp_171651z7614, Sp_197321z10451, Sp_204421z11739, Sp_208061z12718,
Sp_139601z5338, Sp_202921z11269, Sp_184141z8882, Sp_195811z10318, Sp_068150_xuod, Sp_189721z9463, Sp_054270_wmty, Sp_157361z6361, Sp_081530_scku, Sp_193911z10043, Sp_157361z6366, Sp_208071z12834, Sp_207821z12330, Sp_156101z6239, Sp_183131z8592, Sp_197531z10524, Sp_208971z15506, Sp_195651z10279, Sp_205491z11932, Sp_157361z6365, Sp_205571z11937, Sp_057941z2094, Sp_103990_fyze, Sp_208331z13698, Sp_036291z1393,
Sp_083461z2966, Sp_167261z7300, Sp_192760_ipzu, Sp_214211z18317, Sp_208231z13348, Sp_208041z12611, Sp_208391z13815, Sp_163811z6788, Sp_183981z8751, Sp_208451z14039, Sp_078311z2707, Sp_171651z7631, Sp_208851z15270, Sp_178251z8142, Sp_027510_zjch, Sp_191301z9718, Sp_208231z13443, Sp_206421z12064, Sp_090430_rhtn, Sp_208551z14268, Sp_209831z16604, Sp_184121z8867, Sp_208751z14842, Sp_192471z9883, Sp_210341z16958,
Sp_207821z12351, Sp_144551z5594, Sp_084170_egjy, Sp_152291z6008, Sp_208921z15361, Sp_203210_fudp, Sp_169771z7452, Sp_052750_rqhp, Sp_189731z9478, Sp_112620_gewu, Sp_206021z11997, Sp_192461z9849, Sp_164291z6934, Sp_199921z10954, Sp_207821z12314, Sp_208201z13184, Sp_194801z10137, Sp_142470_mdzt, Sp_208231z13442, Sp_199591z10882, Sp_184001z8782, Sp_195631z10251, Sp_184001z8781, Sp_039141z1473, Sp_192461z9838,
Sp_208201z13199, Sp_155480_iagh, Sp_172790_paum, Sp_213781z18183, Sp_174021z7855, Sp_202921z11420, Sp_107981z3985, Sp_210271z16894, Sp_199581z10838, Sp_208491z14126, Sp_171651z7628, Sp_061790_iuff, Sp_189731z9485, Sp_164801z7064, Sp_005351z294, Sp_208351z13745, Sp_203931z11649, Sp_208781z15072, Sp_203121z11521, Sp_207811z12267, Sp_199041z10728, Sp_208231z13352, Sp_171651z7640, Sp_164801z7116, Sp_179411z8202,
Sp_213640_jntg, Sp_158811z6488, Sp_183981z8761, Sp_164281z6891, Sp_032381z1177, Sp_207980_cyas, Sp_002550_kzsc, Sp_208851z15266, Sp_150590_jesg, Sp_202921z11360, Sp_183131z8612, Sp_202921z11362, Sp_199591z10899, Sp_105580_ngso, Sp_164801z7099, Sp_169771z7450, Sp_028610_urrz, Sp_164281z6883, Sp_019441z832, Sp_109930_qyzd, Sp_107211z3903, Sp_181680_yzuo, Sp_179411z8200, Sp_127890_pthg, Sp_108581z4027,
Sp_208441z13986, Sp_202921z11430, Sp_208491z14123, Sp_208120_maqg, Sp_180171z8285, Sp_192481z9884, Sp_199041z10738, Sp_205091z11880, Sp_075281z2635, Sp_026650_njzw, Sp_199601z10931, Sp_208981z15539, Sp_052231z1897, Sp_207371z12158, Sp_197551z10547, Sp_199591z10900, Sp_208971z15515, Sp_164801z7055, Sp_208231z13390, Sp_164801z7039, Sp_199591z10887, Sp_208211z13234, Sp_005351z303, Sp_216470_gmjy, Sp_171651z7639,
Sp_208261z13619, Sp_000070_yfgx, Sp_180181z8300, Sp_164801z7115, Sp_164291z6907, Sp_041001z1525, Sp_208851z15255, Sp_207821z12324, Sp_107211z3914, Sp_209171z15844, Sp_156101z6276, Sp_208231z13339, Sp_208351z13737, Sp_209180_otqx, Sp_124320_mkxg, Sp_164281z6888, Sp_107211z3900, Sp_201421z11095, Sp_036380_yqtj, Sp_187951z9203, Sp_165851z7212, Sp_171501z7600, Sp_072101z2525, Sp_189371z9406, Sp_074080_pkio,
Sp_014090_tids, Sp_139811z5355, Sp_016210_euey, Sp_181921z8472, Sp_014060_iuhk, Sp_143860_tttw, Sp_163811z6817, Sp_192461z9847, Sp_062280_msqu, Sp_181981z8483, Sp_109371z4065, Sp_085480_fpin, Sp_022801z896, Sp_025040_ugmt, Sp_208181z13078, Sp_005331z185, Sp_184001z8789, Sp_208041z12613, Sp_202921z11342, Sp_190361z9624, Sp_199041z10731, Sp_105050_qgjs, Sp_207821z12323, Sp_155181z6184, Sp_032830_rafd,
Sp_202921z11359, Sp_164801z7104, Sp_034161z1280, Sp_184011z8798, Sp_184011z8808, Sp_184121z8842, Sp_073191z2562, Sp_197351z10457, Sp_112571z4258, Sp_012810_shnr, Sp_208851z15265, Sp_208751z14843, Sp_154841z6127, Sp_202720_gghe, Sp_208971z15508, Sp_208231z13379, Sp_164791z7038, Sp_212961z18079, Sp_190831z9686, Sp_208971z15524, Sp_047310_axgx, Sp_164801z7117, Sp_208471z14084, Sp_107981z3978, Sp_183990_cxey,
Sp_167261z7299, Sp_184141z8886, Sp_025211z977, Sp_187961z9232, Sp_213811z18191, Sp_187941z9185, Sp_208241z13464, Sp_164801z7057, Sp_183981z8749, Sp_209751z16528, Sp_183131z8605, Sp_154811z6122, Sp_208071z12770, Sp_199581z10824, Sp_129710_tscq, Sp_044310_ajio, Sp_208971z15511, Sp_158811z6470, Sp_209061z15660, Sp_208071z12835, Sp_164781z7011, Sp_125840_wchp, Sp_158811z6500, Sp_205091z11879, Sp_038650_mysj,
Sp_208111z12889, Sp_173561z7790, Sp_050910_kncz, Sp_174490_dgxn, Sp_040131z1504, Sp_104550_oeqd, Sp_157361z6369, Sp_147300_ndrx, Sp_005341z281, Sp_164291z6910, Sp_191930_rtss, Sp_202921z11361, Sp_209241z15978, Sp_163811z6798, Sp_158811z6459, Sp_208951z15481, Sp_201951z11161, Sp_156101z6254, Sp_210351z16961, Sp_167271z7318, Sp_210351z16960, Sp_055330_dwsk, Sp_208971z15516, Sp_211331z17454, Sp_153370_kfez,
Sp_092311z3280, Sp_047870_duik, Sp_208971z15522, Sp_157341z6344, Sp_038080_erij, Sp_184121z8849, Sp_183131z8586, Sp_204421z11738, Sp_199571z10816, Sp_180671z8344, Sp_034161z1326, Sp_202921z11323, Sp_180181z8293, Sp_164281z6892, Sp_183141z8633, Sp_164781z7009, Sp_188501z9267, Sp_208351z13756, Sp_160250_wnxf, Sp_034161z1298, Sp_174770_gwqa, Sp_195651z10271, Sp_198051z10611, Sp_184001z8796, Sp_159200_hqts,
Sp_207821z12342, Sp_182081z8500, Sp_129490_udou, Sp_043460_ship, Sp_195811z10322, Sp_208231z13366, Sp_034161z1283, Sp_202921z11382, Sp_171651z7654, Sp_165851z7200, Sp_137230_jwhm, Sp_180181z8295, Sp_207821z12339, Sp_125110_rruf, Sp_205491z11931, Sp_140900_hiso, Sp_005331z189, Sp_157540_unnj, Sp_054381z1977, Sp_164801z7094, Sp_005341z271, Sp_164281z6871, Sp_208761z14848, Sp_111021z4165, Sp_199601z10918,
Sp_213961z18242, Sp_005351z354, Sp_081601z2869, Sp_003120_eofh, Sp_155531z6204, Sp_202931z11460, Sp_127351z4848, Sp_212801z18059, Sp_202921z11328, Sp_082250_ptyu, Sp_208391z13840, Sp_164301z6936, Sp_208821z15159, Sp_208441z13984, Sp_132590_yjgf, Sp_208041z12663, Sp_164781z7027, Sp_057281z2065, Sp_197361z10482, Sp_016850_zcrq, Sp_199581z10859, Sp_208490_ggus, Sp_055340_wkct, Sp_034161z1259, Sp_005331z199,
Sp_208441z13963, Sp_209231z15959, Sp_208731z14817, Sp_089270_ftsr, Sp_202921z11406, Sp_196671z10384, Sp_183131z8617, Sp_207821z12347, Sp_165901z7223, Sp_208251z13607, Sp_184001z8770, Sp_140911z5429, Sp_210031z16797, Sp_183981z8747, Sp_005351z292, Sp_106930_iuyi, Sp_167261z7302, Sp_164801z7131, Sp_145130_akek, Sp_199581z10841, Sp_133100_zasx, Sp_183141z8632, Sp_209581z16334, Sp_122770_mfco, Sp_070140_cnyr,
Sp_190341z9581, Sp_197351z10458, Sp_180181z8306, Sp_001230_nsny, Sp_141160_urtg, Sp_112530_htow, Sp_164801z7072, Sp_076210_wmys, Sp_208801z15141, Sp_044660_yikp, Sp_164801z7101, Sp_202921z11336, Sp_121080_thqu, Sp_199581z10850, Sp_189731z9505, Sp_194801z10121, Sp_199031z10725, Sp_208441z13969, Sp_093641z3352, Sp_207711z12224, Sp_193781z10016, Sp_184121z8868, Sp_208231z13404, Sp_148040_qqkw, Sp_111330_gtxi,
Sp_111021z4155, Sp_157341z6339, Sp_192471z9869, Sp_199581z10864, Sp_121150_etdz, Sp_154841z6133, Sp_208440_fdks, Sp_208431z13911, Sp_208431z13904, Sp_210001z16760, Sp_209581z16327, Sp_127351z4849, Sp_092311z3283, Sp_174021z7823, Sp_202921z11445, Sp_209721z16500, Sp_178711z8161, Sp_197351z10477, Sp_101370_qdyw, Sp_199571z10817, Sp_164281z6868, Sp_080440_xyfo, Sp_212881z18073, Sp_015410_nafq, Sp_137571z5261,
Sp_134690_agdq, Sp_208491z14111, Sp_199041z10729, Sp_071631z2500, Sp_080560_hncm, Sp_144311z5577, Sp_197541z10540, Sp_207821z12379, Sp_131450_frwo, Sp_189301z9399, Sp_157361z6382, Sp_034161z1316, Sp_199041z10736, Sp_208251z13600, Sp_168130_wjci, Sp_164281z6876, Sp_034161z1327, Sp_208801z15126, Sp_143751z5549, Sp_210831z17292, Sp_100200_xhim, Sp_208781z14947, Sp_194801z10140, Sp_203981z11670, Sp_208201z13155,
Sp_134170_ezaf, Sp_202921z11341, Sp_137270_redw, Sp_207821z12350, Sp_192381z9794, Sp_197551z10546, Sp_211441z17548, Sp_208071z12789, Sp_149370_pzaq, Sp_205711z11967, Sp_111340_mopw, Sp_189731z9487, Sp_184361z8907, Sp_194801z10135, Sp_151801z5986, Sp_208431z13958, Sp_208231z13421, Sp_005341z239, Sp_211261z17422, Sp_016030_kxym, Sp_064360_jyxm, Sp_180681z8376, Sp_208041z12652, Sp_184120_hfig, Sp_208071z12758,
Sp_195641z10265, Sp_174021z7848, Sp_171651z7647, Sp_001420_ycmt, Sp_208480_tswm, Sp_192241z9782, Sp_037110_jhxt, Sp_164301z6952, Sp_202900_exar, Sp_135710_jiya, Sp_195221z10180, Sp_164291z6914, Sp_207821z12422, Sp_180011z8276, Sp_199601z10915, Sp_174021z7857, Sp_063860_rysc, Sp_005331z197, Sp_171651z7642, Sp_208261z13629, Sp_076430_rcgi, Sp_190351z9614, Sp_207821z12327, Sp_202921z11350, Sp_145030_gkzz,
Sp_208041z12601, Sp_181981z8492, Sp_009120_zetc, Sp_017791z779, Sp_209751z16526, Sp_208431z13931, Sp_207821z12315, Sp_195811z10326, Sp_190341z9582, Sp_164301z6942, Sp_186950_uzmo, Sp_208441z13977, Sp_208431z13930, Sp_164801z7058, Sp_208001z12498, Sp_162670_hzuh, Sp_164781z7024, Sp_016611z748, Sp_208261z13621, Sp_199601z10911, Sp_189821z9539, Sp_152080_fohz, Sp_164801z7074, Sp_208750_xkek, Sp_075360_rgfm,
Sp_208431z13960, Sp_199581z10848, Sp_009510_qscp, Sp_208491z14115, Sp_005351z346, Sp_145670_kndx, Sp_202921z11348, Sp_171651z7649, Sp_164801z7103, Sp_208001z12492, Sp_193111z9955, Sp_159721z6553, Sp_199591z10898, Sp_000231z8, Sp_208781z15077, Sp_080711z2813, Sp_069970_emrs, Sp_208781z14974, Sp_199601z10929, Sp_199581z10872, Sp_208491z14110, Sp_208731z14807, Sp_208781z14943, Sp_081601z2860, Sp_199100_tzyr,
Sp_034161z1292, Sp_157361z6362, Sp_201421z11092, Sp_151801z5982, Sp_157361z6358, Sp_211571z17615, Sp_187951z9214, Sp_068070_suto, Sp_207821z12340, Sp_206751z12110, Sp_208231z13301, Sp_208231z13349, Sp_208261z13624, Sp_188691z9291, Sp_062200_dpda, Sp_183911z8736, Sp_199091z10762, Sp_183131z8589, Sp_178580_odqn, Sp_163811z6824, Sp_080851z2822, Sp_108830_hyuc, Sp_104990_ctnw, Sp_144710_mpfr, Sp_155190_zhtt,
Sp_107011z3875, Sp_214171z18304, Sp_208211z13272, Sp_208231z13395, Sp_183131z8602, Sp_194801z10138, Sp_211821z17714, Sp_164801z7060, Sp_208441z14005, Sp_162960_ieoz, Sp_208951z15461, Sp_208351z13760, Sp_180171z8284, Sp_207821z12295, Sp_206160_wins, Sp_049390_xsxr, Sp_164281z6875, Sp_202921z11279, Sp_034161z1296, Sp_005341z252, Sp_164301z6954, Sp_207821z12400, Sp_199571z10810, Sp_168390_nkxx, Sp_207821z12320,
Sp_005331z211, Sp_208031z12592, Sp_168550_osxd, Sp_031030_kwtt, Sp_197561z10557, Sp_208241z13477, Sp_158811z6460, Sp_071780_hjrg, Sp_208041z12639, Sp_156101z6271, Sp_005331z190, Sp_055180_jnzu, Sp_164301z6960, Sp_184001z8778, Sp_085781z3039, Sp_204411z11720, Sp_208741z14832, Sp_210010_gnpu, Sp_184281z8897, Sp_210271z16892, Sp_195820_kunu, Sp_109710_fhsh, Sp_208741z14839, Sp_180671z8368, Sp_156400_mhyy,
Sp_199581z10853, Sp_192441z9824, Sp_157361z6380, Sp_118720_doqw, Sp_207811z12246, Sp_164411z6978, Sp_208491z14118, Sp_207801z12239, Sp_094050_htue, Sp_208391z13854, Sp_212371z17949, Sp_142230_hihk, Sp_208251z13569, Sp_045160_xpnu, Sp_197551z10549, Sp_079301z2751, Sp_208781z15076, Sp_164291z6905, Sp_199591z10897, Sp_208211z13269, Sp_129740_zedu, Sp_164801z7085, Sp_017350_frjx, Sp_208211z13267, Sp_189211z9369,
Sp_199041z10730, Sp_107211z3909, Sp_208231z13367, Sp_208491z14153, Sp_171291z7535, Sp_211201z17391, Sp_208211z13285, Sp_005341z263, Sp_092311z3277, Sp_194801z10114, Sp_208391z13822, Sp_137750_pqom, Sp_164801z7109, Sp_078680_zdoz, Sp_005351z345, Sp_176041z7999, Sp_089330_hrmk, Sp_213951z18236, Sp_208851z15254, Sp_208801z15119, Sp_185780_mquj, Sp_208801z15115, Sp_156101z6272, Sp_002140_dytf, Sp_184141z8888,
Sp_199071z10753, Sp_080740_ftmt, Sp_107211z3896, Sp_193781z10014, Sp_171291z7529, Sp_208801z15143, Sp_052480_wsyg, Sp_206241z12037, Sp_009611z507, Sp_208251z13530, Sp_188791z9325, Sp_034161z1297, Sp_014050_fdgk, Sp_208231z13392, Sp_193781z10012, Sp_204421z11742, Sp_192441z9811, Sp_121690_zyjp, Sp_041630_atjw, Sp_005341z249, Sp_005331z198, Sp_208241z13475, Sp_043230_qame, Sp_181020_rhyf, Sp_208241z13474
